Fatty acid biosynthesis in Picea sitchensis

Class: Lipid metabolism. Proteins placed by automatic annotation (unreviewed entries).

Member: 3-oxoacyl-[acyl-carrier-protein] reductase (EC 1.1.1.100). Genes: C0PR50
  a (3R)-hydroxyacyl-[ACP] + NADP(+) = a 3-oxoacyl-[ACP] + NADPH + H(+) [RHEA:17397]
Member: very-long-chain 3-oxoacyl-CoA synthase (EC 2.3.1.199). Genes: A9NVH1, D5AD26
  a very-long-chain acyl-CoA + malonyl-CoA + H(+) = a very-long-chain 3-oxoacyl-CoA + CO2 + CoA [RHEA:32727]
Member: very-long-chain (3R)-3-hydroxyacyl-CoA dehydratase (EC 4.2.1.134). Genes: A9NK90, A9P1H9
  a very-long-chain (3R)-3-hydroxyacyl-CoA = a very-long-chain (2E)-enoyl-CoA + H2O [RHEA:45812]
Other members. Genes: A9P0L3, D5A9Z6
